Gut microbiome atlas model msp_0846: Tyrosine metabolism
Organism: unclassified Cloacibacillus (metagenomic species pangenome msp_0846)
4 reactions.
The model file names no subsystems; reactions are grouped by the subsystem or pathway that their identifiers have in BiGG, VMH, KEGG or MetaCyc, so a group may be only a fragment of its pathway.

- NADH + O2 + H+ + 4-Hydroxyphenylacetate → H2O + NAD + Homoprotocatechuate in the cytosol. 4-hydroxyphenylacetate,NADH:oxygen oxidoreductase (3-hydroxylating) (EC 1.14.13.3), no gene assigned.
- ATP + CoA + H+ + 4-Hydroxyphenylacetate → PPi + AMP + 4-Hydroxyphenylacetyl-CoA in the cytosol. 4-Hydroxyphenylacetate:CoA ligase (AMP-forming) (EC 6.2.1.30, 6.2.1.-), no gene assigned.
- NADH + O2 + H+ + 3-Hydroxyphenylacetate → H2O + NAD + Homoprotocatechuate in the cytosol. 3-Hydroxyphenylacetate,NADH:oxygen oxidoreductase (3-hydroxylating) (EC 1.14.13.3), no gene assigned.
- NADH + H+ + 3,4-Dihydroxymandelaldehyde → NAD + 3,4-Dihydroxyphenylethyleneglycol in the cytosol. 3,4-Dihydroxyphenylethyleneglycol:NAD+ oxidoreductase (EC 1.1.1.1), no gene assigned.